# RNA processing > RNA modification > dihydrouridylation > tRNA dihydrouridine synthase

Organism: Vaccinium macrocarpon
Source: MapMan bin assignment (PLAZA 5.0)

Genes assigned to this bin (4):
vmacro02047, vmacro05475, vmacro17967, vmacro21189

Identifier: 16.5.4.1
Parent bin: RNA processing > RNA modification > dihydrouridylation
